Organism: Spirodela intermedia. Proteins placed by automatic annotation (unreviewed entries).

Sub-pathway: L-threonine from L-aspartate
Step 1 of 5: aspartate kinase (EC 2.7.2.4). Genes: SI8410_05007017 (A0A7I8KGR5)
  L-aspartate + ATP = 4-phospho-L-aspartate + ADP [RHEA:23776]
Step 1 of 5: aspartate kinase (EC 2.7.2.4); homoserine dehydrogenase (EC 1.1.1.3). Genes: SI8410_09013376 (A0A7I8L055)
  L-aspartate + ATP = 4-phospho-L-aspartate + ADP [RHEA:23776]
  L-homoserine + NAD(+) = L-aspartate 4-semialdehyde + NADH + H(+) [RHEA:15757]
  L-homoserine + NADP(+) = L-aspartate 4-semialdehyde + NADPH + H(+) [RHEA:15761]
Step 2 of 5: aspartate-semialdehyde dehydrogenase (EC 1.2.1.11). Genes: SI8410_09012853 (A0A7I8KYU4)
  L-aspartate 4-semialdehyde + phosphate + NADP(+) = 4-phospho-L-aspartate + NADPH + H(+) [RHEA:24284]
Step 3 of 5: homoserine dehydrogenase (EC 1.1.1.3). Genes: SI8410_01001197 (A0A7I8JYK7)
  L-homoserine + NADP(+) = L-aspartate 4-semialdehyde + NADPH + H(+) [RHEA:15761]
Step 4 of 5: homoserine kinase (EC 2.7.1.39). Genes: SI8410_07010259 (A0A7I8KP56)
  L-homoserine + ATP = O-phospho-L-homoserine + ADP + H(+) [RHEA:13985]
Step 5 of 5: threonine synthase (EC 4.2.3.1). Genes: SI8410_02002765 (A0A7I8K5A4)
  O-phospho-L-homoserine + H2O = L-threonine + phosphate [RHEA:10840]

Pathway: L-threonine biosynthesis (amino-acid biosynthesis) in Spirodela intermedia.
